A KEGG organism pathway
Organism: Haloprofundus sp. MHR1 (Prokaryotes > Archaea > Methanobacteriota > Haloprofundus)
Genes are placed on KEGG's reference pathway by orthology. The organism may not use every step.

[Reaction sequence 1 (genes listed for only part of it)]
1) L-Glutamate => 4-Aminobutanoate. Reaction R00261. No gene is listed for this step.
2) 4-Aminobutanoate <=> Succinate semialdehyde. 4-Aminobutanoate + 2-Oxoglutarate <=> Succinate semialdehyde + L-Glutamate (R01648, EC 2.6.1.19). Catalysed by 4-aminobutyrate aminotransferase: FCF25_05555.
3) Succinate semialdehyde => Succinate. Succinate semialdehyde + NAD+ + H2O <=> Succinate + NADH + H+ (R00713, EC 1.2.1.16). Catalysed by succinate-semialdehyde dehydrogenase / glutarate-semialdehyde dehydrogenase: FCF25_14700. Alternatively: Succinate semialdehyde + NADP+ + H2O <=> Succinate + NADPH + H+ (R00714, EC 1.2.1.16, 1.2.1.79). Catalysed by succinate-semialdehyde dehydrogenase / glutarate-semialdehyde dehydrogenase: FCF25_14700.

[Further reactions]
* L-Glutamate <=> Ammonia + 2-Oxoglutarate. L-Glutamate + NAD+ + H2O <=> 2-Oxoglutarate + Ammonia + NADH + H+ (R00243, EC 1.4.1.3). Catalysed by glutamate dehydrogenase (NAD(P)+): FCF25_13615, FCF25_13625.
* L-Glutamate <=> Ammonia + 2-Oxoglutarate. L-Glutamate + NADP+ + H2O <=> 2-Oxoglutarate + Ammonia + NADPH + H+ (R00248, EC 1.4.1.3). Catalysed by glutamate dehydrogenase (NAD(P)+): FCF25_13615, FCF25_13625.
* L-Glutamate => L-Glutamine. ATP + L-Glutamate + Ammonia <=> ADP + Orthophosphate + L-Glutamine (R00253, EC 6.3.1.2). Catalysed by glutamine synthetase: glnA (FCF25_07810).
* L-Glutamine => Ammonia + L-Glutamate. L-Glutamine + H2O <=> L-Glutamate + Ammonia (R00256, EC 3.5.1.2, 6.3.5.5). Catalysed by carbamoyl-phosphate synthase large subunit: carB (FCF25_03415); carbamoyl-phosphate synthase small subunit: carA (FCF25_03885); phosphoribosylformylglycinamidine synthase subunit PurQ / glutaminase: purQ (FCF25_02445).
* L-Glutamine => Carbamoyl phosphate. 2 ATP + L-Glutamine + HCO3- + H2O <=> 2 ADP + Orthophosphate + L-Glutamate + Carbamoyl phosphate (R00575, EC 6.3.5.5). Catalysed by carbamoyl-phosphate synthase large subunit: carB; carbamoyl-phosphate synthase small subunit: carA.
* L-Glutamine => D-Glucosamine 6-phosphate. L-Glutamine + D-Fructose 6-phosphate <=> L-Glutamate + D-Glucosamine 6-phosphate (R00768, EC 2.6.1.16). Catalysed by glutamine---fructose-6-phosphate transaminase (isomerizing): glmS (FCF25_01355), glmS (FCF25_05950).
* L-Glutamine => 5-Phosphoribosylamine. 5-Phosphoribosylamine + Diphosphate + L-Glutamate <=> L-Glutamine + 5-Phospho-alpha-D-ribose 1-diphosphate + H2O (R01072, EC 2.4.2.14). Catalysed by amidophosphoribosyltransferase: purF (FCF25_05365).
* Pyruvate => L-Alanine. L-Alanine + NAD+ + H2O <=> Pyruvate + Ammonia + NADH + H+ (R00396, EC 1.4.1.1). Catalysed by alanine dehydrogenase: FCF25_06255, FCF25_08310.
* L-Alanine => Pyruvate. L-Alanine + Glyoxylate <=> Pyruvate + Glycine (R00369, EC 2.6.1.44). Catalysed by alanine-glyoxylate transaminase / serine-glyoxylate transaminase / serine-pyruvate transaminase: FCF25_00010.
* L-Aspartate <=> Oxaloacetate. L-Aspartate + 2-Oxoglutarate <=> Oxaloacetate + L-Glutamate (R00355, EC 2.6.1.1). Catalysed by aspartate aminotransferase: FCF25_00715, FCF25_12675, FCF25_14975.
* L-Asparagine => L-Aspartate. L-Asparagine + H2O <=> L-Aspartate + Ammonia (R00485, EC 3.5.1.1). Catalysed by L-asparaginase: FCF25_04115; L-asparaginase / beta-aspartyl-peptidase: FCF25_02815.
* L-Aspartate => N6-(1,2-Dicarboxyethyl)-AMP. GTP + IMP + L-Aspartate <=> GDP + Orthophosphate + N6-(1,2-Dicarboxyethyl)-AMP (R01135, EC 6.3.4.4). Catalysed by adenylosuccinate synthase: FCF25_12860.
* N6-(1,2-Dicarboxyethyl)-AMP => Fumarate. N6-(1,2-Dicarboxyethyl)-AMP <=> Fumarate + AMP (R01083, EC 4.3.2.2). Catalysed by adenylosuccinate lyase: purB (FCF25_11710).
* L-Aspartate => N-Carbamoyl-L-aspartate. Carbamoyl phosphate + L-Aspartate <=> Orthophosphate + N-Carbamoyl-L-aspartate (R01397, EC 2.1.3.2). Catalysed by aspartate carbamoyltransferase catalytic subunit: pyrB (FCF25_13610); aspartate carbamoyltransferase regulatory subunit: FCF25_13605.
* L-Aspartate => N-(L-Arginino)succinate. ATP + L-Citrulline + L-Aspartate <=> AMP + Diphosphate + N-(L-Arginino)succinate (R01954, EC 6.3.4.5). Catalysed by argininosuccinate synthase: FCF25_06910.
* N-(L-Arginino)succinate => Fumarate. N-(L-Arginino)succinate <=> Fumarate + L-Arginine (R01086, EC 4.3.2.1). Catalysed by argininosuccinate lyase: argH (FCF25_06915).

[Other genes on the map]
* FCF25_12055: asparagine synthetase

The pathway described above: Alanine, aspartate and glutamate metabolism - Haloprofundus sp. MHR1
KEGG pathway halm00250
Class: Metabolism > Amino acid metabolism
